Pyridoxine 5'-phosphate biosynthesis in Burkholderia singularis

Class: Cofactor biosynthesis. Proteins placed by automatic annotation (unreviewed entries).

Sub-pathway: pyridoxine 5'-phosphate from D-erythrose 4-phosphate
Step 3 of 5: phosphoserine transaminase (EC 2.6.1.52). Genes: serC (WS67_18450, A0A103DZ76)
  4-(phosphooxy)-L-threonine + 2-oxoglutarate = (R)-3-hydroxy-2-oxo-4-phosphooxybutanoate + L-glutamate [RHEA:16573]
  O-phospho-L-serine + 2-oxoglutarate = 3-phosphooxypyruvate + L-glutamate [RHEA:14329]
Step 4 of 5: 4-hydroxythreonine-4-phosphate dehydrogenase (EC 1.1.1.262). Genes: pdxA (WS67_19900, A0A118DMI3)
  4-(phosphooxy)-L-threonine + NAD(+) = 3-amino-2-oxopropyl phosphate + CO2 + NADH [RHEA:32275]
Step 5 of 5: pyridoxine 5'-phosphate synthase (EC 2.6.99.2). Genes: pdxJ (WS67_18915, A0A103DZ27)
  3-amino-2-oxopropyl phosphate + 1-deoxy-D-xylulose 5-phosphate = pyridoxine 5'-phosphate + phosphate + 2 H2O + H(+) [RHEA:15265]
